Cysteine and methionine metabolism - Candidatus Nasuia deltocephalinicola
KEGG pathway ndl00270
Organism: Candidatus Nasuia deltocephalinicola (Prokaryotes > Bacteria > Betaproteobacteria > Nasuia)
Genes are placed on KEGG's reference pathway by orthology. The organism may not use every step.
Only part of this genome's gene assignments is listed here.
Class: Metabolism > Amino acid metabolism

Reactions
L-Homocysteine => L-Methionine. 5-Methyltetrahydropteroyltri-L-glutamate + L-Homocysteine <=> Tetrahydropteroyltri-L-glutamate + L-Methionine (R04405, EC 2.1.1.14). Catalysed by 5-methyltetrahydropteroyltriglutamate--homocysteine methyltransferase: metE (NASALF_081).
O-Succinyl-L-homoserine => L-Homocysteine. O-Succinyl-L-homoserine + Hydrogen sulfide <=> L-Homocysteine + Succinate (R01288, EC 2.5.1.-). Catalysed by O-succinylhomoserine sulfhydrylase: metB (NASALF_134).
